Polypeptide chain elongation in Guyparkeria halophila

Class: Protein biosynthesis. Proteins placed by automatic annotation (unreviewed entries).

Other members. Genes: efp (GM160_03675, A0A6I6D390)
